Riboflavin biosynthesis in Gracilibacillus halophilus YIM-C55.5

Class: Cofactor biosynthesis. Proteins placed by automatic annotation (unreviewed entries).

Sub-pathway: 2-hydroxy-3-oxobutyl phosphate from D-ribulose 5-phosphate
Step 1 of 1: 3,4-dihydroxy-2-butanone-4-phosphate synthase (EC 4.1.99.12); GTP cyclohydrolase II (EC 3.5.4.25). Genes: ribBA (J416_10975, N4WT62)
  D-ribulose 5-phosphate = (2S)-2-hydroxy-3-oxobutyl phosphate + formate + H(+) [RHEA:18457]
  GTP + 4 H2O = 2,5-diamino-6-hydroxy-4-(5-phosphoribosylamino)-pyrimidine + formate + 2 phosphate + 3 H(+) [RHEA:23704]

Sub-pathway: 5-amino-6-(D-ribitylamino)uracil from GTP
Step 2 of 4: diaminohydroxyphosphoribosylaminopyrimidine deaminase (EC 3.5.4.26); 5-amino-6-(5-phosphoribosylamino)uracil reductase (EC 1.1.1.193). Genes: J416_10965 (N4WAR7)
  2,5-diamino-6-hydroxy-4-(5-phosphoribosylamino)-pyrimidine + H2O + H(+) = 5-amino-6-(5-phospho-D-ribosylamino)uracil + NH4(+) [RHEA:21868]
  5-amino-6-(5-phospho-D-ribitylamino)uracil + NADP(+) = 5-amino-6-(5-phospho-D-ribosylamino)uracil + NADPH + H(+) [RHEA:17845]

Sub-pathway: riboflavin from 2-hydroxy-3-oxobutyl phosphate and 5-amino-6-(D-ribitylamino)uracil
Step 1 of 2: 6,7-dimethyl-8-ribityllumazine synthase (EC 2.5.1.78). Genes: ribH (J416_10980, N4WJL8)
  (2S)-2-hydroxy-3-oxobutyl phosphate + 5-amino-6-(D-ribitylamino)uracil = 6,7-dimethyl-8-(1-D-ribityl)lumazine + phosphate + 2 H2O + H(+) [RHEA:26152]
